L-lysine biosynthesis via AAA pathway in Candidatus Viridilinea mediisalina

Class: Amino-acid biosynthesis. Proteins placed by automatic annotation (unreviewed entries).

Sub-pathway: L-alpha-aminoadipate from 2-oxoglutarate
Step 1 of 5: homocitrate synthase (EC 2.3.3.14). Genes: lysS (CJ255_09045, A0A2A6RKB1)
  acetyl-CoA + 2-oxoglutarate + H2O = (2R)-homocitrate + CoA + H(+) [RHEA:12929]

Sub-pathway: L-lysine from L-alpha-aminoadipate (Thermus route)
Step 2 of 5: [amino-group carrier protein]-L-2-aminoadipate 6-kinase (EC 2.7.2.17). Genes: argB (CJ255_13020, A0A2A6RIC8)
  [amino-group carrier protein]-C-terminal-N-(1,4-dicarboxybutan-1-yl)-L-glutamine + ATP = [amino-group carrier protein]-C-terminal-N-(1-carboxy-5-phosphooxy-5-oxopentan-1-yl)-L-glutamine + ADP [RHEA:41944]
Step 3 of 5: [amino-group carrier protein]-6-phospho-L-2-aminoadipate reductase (EC 1.2.1.103). Genes: lysY (CJ255_09015, A0A2A6RJZ4)
  [amino-group carrier protein]-C-terminal-N-(1-carboxy-5-oxopentan-1-yl)-L-glutamine + phosphate + NADP(+) = [amino-group carrier protein]-C-terminal-N-(1-carboxy-5-phosphooxy-5-oxopentan-1-yl)-L-glutamine + NADPH + H(+) [RHEA:41948]
Step 4 of 5: [amino group carrier protein]-gamma-(L-lysyl)-L-glutamate aminotransferase (EC 2.6.1.118). Genes: lysJ (CJ255_01780, A0A2A6RPJ8)
  [amino-group carrier protein]-C-terminal-gamma-(L-lysyl)-L-glutamate + 2-oxoglutarate = [amino-group carrier protein]-C-terminal-N-(1-carboxy-5-oxopentan-1-yl)-L-glutamine + L-glutamate [RHEA:41952]
Step 5 of 5: [amino group carrier protein]-lysine hydrolase (EC 3.5.1.130). Genes: lysK (CJ255_12225, A0A2A6RI27)
  [amino-group carrier protein]-C-terminal-gamma-(L-lysyl)-L-glutamate + H2O = [amino-group carrier protein]-C-terminal-L-glutamate + L-lysine [RHEA:48684]
